A KEGG organism pathway
Organism: Arcanobacterium canis (Prokaryotes > Bacteria > Actinomycetota > Arcanobacterium)
The steps and any description are KEGG's general ones. This genome's genes are matched to them by orthology.

[Reactions]
- D-Ribose 5-phosphate + D-Glyceraldehyde 3-phosphate + L-Glutamine => Pyridoxal phosphate. D-Ribose 5-phosphate + D-Glyceraldehyde 3-phosphate + L-Glutamine <=> Pyridoxal phosphate + L-Glutamate + 3 H2O + Orthophosphate (R10089, EC 4.3.3.6). Catalysed by pyridoxal 5'-phosphate synthase pdxS subunit: pdxS (P7079_01020); pyridoxal 5'-phosphate synthase pdxT subunit: pdxT (P7079_01025).
- Pyridoxal => Pyridoxal phosphate. ATP + Pyridoxal <=> ADP + Pyridoxal phosphate (R00174, EC 2.7.1.35). Catalysed by pyridoxine kinase: P7079_01245.
- Pyridoxine => Pyridoxine phosphate. ATP + Pyridoxine <=> ADP + Pyridoxine phosphate (R01909, EC 2.7.1.35). Catalysed by pyridoxine kinase: P7079_01245.
- Pyridoxamine => Pyridoxamine phosphate. ATP + Pyridoxamine <=> ADP + Pyridoxamine phosphate (R02493, EC 2.7.1.35). Catalysed by pyridoxine kinase: P7079_01245.

Name of this pathway: Vitamin B6 metabolism - Arcanobacterium canis
KEGG pathway acas00750
Class: Metabolism > Metabolism of cofactors and vitamins

[Modules complete in this genome]
- Pyridoxal phosphate biosynthesis, R5P + glyceraldehyde-3P + glutamine => pyridoxal-P (M00916)
